Downstream signaling of activated FGFR2

Organism: Mus musculus
Source: Reactome R-MMU-5654696

Inferred computationally, by protein orthology, from the curated human pathway; names of forms and residue numbers follow that pathway's proteins.

PMID: 15863038, 10377388, 8752212, 15863030

Parent pathway: Signaling by FGFR2
Child pathways:
- PI-3K cascade:FGFR2
- FRS-mediated FGFR2 signaling
- Phospholipase C-mediated cascade; FGFR2
- SHC-mediated cascade:FGFR2

Genes (sub-pathways included) (30): Fgf1, Fgf10, Fgf16, Fgf17, Fgf18, Fgf2, Fgf20, Fgf22, Fgf23, Fgf3, Fgf4, Fgf5, Fgf6, Fgf7, Fgf8, Fgf9, Fgfr2, Frs2, Frs3, Gab1, Grb2, Hras, Kras, Nras, Pik3ca, Pik3r1, Plcg1, Ptpn11, Shc1, Sos1